Organism: Cellulomonas hominis. Proteins placed by automatic annotation (unreviewed entries).

Sub-pathway: CoA from (R)-pantothenate
Step 1 of 5: pantothenate kinase (EC 2.7.1.33). Genes: coaA (CHO01_35600, A0A511FIP5)
  (R)-pantothenate + ATP = (R)-4'-phosphopantothenate + ADP + H(+) [RHEA:16373]
Step 3 of 5: phosphopantothenoylcysteine decarboxylase (EC 4.1.1.36); phosphopantothenate--cysteine ligase (CTP) (EC 6.3.2.5). Genes: coaBC (CHO01_01640, A0A511FB91)
  N-[(R)-4-phosphopantothenoyl]-L-cysteine + H(+) = (R)-4'-phosphopantetheine + CO2 [RHEA:16793]
  (R)-4'-phosphopantothenate + L-cysteine + CTP = N-[(R)-4-phosphopantothenoyl]-L-cysteine + CMP + diphosphate + H(+) [RHEA:19397]
Step 4 of 5: pantetheine-phosphate adenylyltransferase (EC 2.7.7.3). Genes: coaD (CHO01_29980, A0A511FFC5)
  (R)-4'-phosphopantetheine + ATP + H(+) = 3'-dephospho-CoA + diphosphate [RHEA:19801]
Step 5 of 5: dephospho-CoA kinase (EC 2.7.1.24). Genes: coaE (CHO01_19120, A0A511FBZ9)
  3'-dephospho-CoA + ATP = ADP + CoA + H(+) [RHEA:18245]

Pathway: coenzyme A biosynthesis (cofactor biosynthesis) in Cellulomonas hominis.
